Nitrogen metabolism - Demequina capsici
KEGG pathway dcp00910
Organism: Demequina capsici (Prokaryotes > Bacteria > Actinomycetota > Demequina)
Projected from a reference pathway through KEGG orthologs, so not all of it need apply to this organism.
Class: Metabolism > Energy metabolism

Assimilatory nitrate reduction, nitrate => ammonia (module M00531, partly present)
Step 1: Nitrate <=> Nitrite. Nitrite + Acceptor + H2O <=> Nitrate + Reduced acceptor (R00798, EC 1.7.99.-). Catalysed by assimilatory nitrate reductase catalytic subunit: RN607_04780.
Step 2: Nitrite => Ammonia. Ammonia + 3 NAD+ + 2 H2O <=> Nitrite + 3 NADH + 3 H+ (R00787, EC 1.7.1.15, 1.7.1.4). Catalysed by nitrite reductase (NADH) large subunit: nirB (RN607_04790); nitrite reductase (NADH) small subunit: nirD (RN607_04795); nitrite reductase [NAD(P)H] large subunit: RN607_04785. Alternatively: Ammonia + 3 NADP+ + 2 H2O <=> Nitrite + 3 NADPH + 3 H+ (R00789, EC 1.7.1.4). Catalysed by nitrite reductase [NAD(P)H] large subunit: RN607_04785.

Further reactions
Ammonia => L-Glutamine. ATP + L-Glutamate + Ammonia <=> ADP + Orthophosphate + L-Glutamine (R00253, EC 6.3.1.2). Catalysed by glutamine synthetase: RN607_05810, glnA (RN607_05945).
L-Glutamate <=> Ammonia. L-Glutamate + NAD+ + H2O <=> 2-Oxoglutarate + Ammonia + NADH + H+ (R00243, EC 1.4.1.3). Catalysed by glutamate dehydrogenase (NAD(P)+): RN607_11575.
L-Glutamate <=> Ammonia. L-Glutamate + NADP+ + H2O <=> 2-Oxoglutarate + Ammonia + NADPH + H+ (R00248, EC 1.4.1.13, 1.4.1.3). Catalysed by glutamate dehydrogenase (NAD(P)+): RN607_11575; glutamate synthase (NADPH) large chain: gltB (RN607_07540); glutamate synthase (NADPH) small chain: RN607_07535.
L-Glutamine => L-Glutamate. 2 L-Glutamate + NADP+ <=> L-Glutamine + 2-Oxoglutarate + NADPH + H+ (R00114, EC 1.4.1.13). Catalysed by glutamate synthase (NADPH) large chain: gltB; glutamate synthase (NADPH) small chain: RN607_07535.
CO2 => HCO3-. HCO3- + H+ <=> CO2 + H2O (R10092, EC 4.2.1.1). Catalysed by carbonic anhydrase: RN607_01475.

Other genes on the map
RN607_04775: nitrate/nitrite transporter [K02575]
